Organism: Talaromyces rugulosus. Proteins placed by automatic annotation (unreviewed entries).

Sub-pathway: glutathione from L-cysteine and L-glutamate
Step 1 of 2: glutamate--cysteine ligase (EC 6.3.2.2). Genes: TRUGW13939_04105 (A0A7H8QSN7)
  L-cysteine + L-glutamate + ATP = gamma-L-glutamyl-L-cysteine + ADP + phosphate + H(+) [RHEA:13285]
Step 2 of 2: glutathione synthase (EC 6.3.2.3). Genes: TRUGW13939_05862 (A0A7H8QZ46), TRUGW13939_08041 (A0A7H8R5L7)
  gamma-L-glutamyl-L-cysteine + glycine + ATP = glutathione + ADP + phosphate + H(+) [RHEA:13557]

Not placed at a step:
Other members. Genes: TRUGW13939_03927 (A0A7H8QS58)

Pathway: glutathione biosynthesis (sulfur metabolism) in Talaromyces rugulosus.
